Halobacillus_sp_CORRECTED (javiersolerasanchez/TFG_MicrobialCommunity): Butanoate metabolism
Organism: Halobacillus sp. BAB-2008
5 reactions and 9 genes.
The model file names no subsystems; reactions are grouped by the subsystem or pathway that their identifiers have in BiGG, VMH, KEGG or MetaCyc, so a group may be only a fragment of its pathway.

1. Butanoyl-CoA:orthophosphate butanoyltransferase (rxn00871_c0), EC 2.3.1.19
   Phosphate + H+ + Butyryl-CoA ⇌ CoA + Butanoylphosphate  (cytosol_0)
   Genes: fig|1246484.3.peg.3323

2. ATP:butyrate 1-phosphotransferase (rxn01236_c0), EC 2.7.2.7
   ATP + H+ + Butyrate ⇌ ADP + Butanoylphosphate  (cytosol_0)
   Genes: fig|1246484.3.peg.3325

3. rxn02768, EC 4.2.1.-, 4.2.1.167
   H2O [cytosol_0] + Glutaconyl-1-CoA [cytosol] ⇌ 2-Hydroxyglutaryl-CoA [cytosol]

4. Acetoacetate:CoA ligase (AMP-forming) (rxn00988_c0), EC 6.2.1.16
   ATP + CoA + H+ + Acetoacetate → PPi + AMP + Acetoacetyl-CoA  (cytosol_0)
   Genes: (fig|1246484.3.peg.1516 or fig|1246484.3.peg.2921 or fig|1246484.3.peg.2656 or fig|1246484.3.peg.1107 or fig|1246484.3.peg.3271 or fig|1246484.3.peg.3281) and fig|1246484.3.peg.2915

5. rxn02527 (rxn02527_c0), EC 1.1.1.-
   NADH + H+ + Butanal ⇌ NAD + n-Butanol  (cytosol_0)

Genes: fig|1246484.3.peg.3323, fig|1246484.3.peg.1516, fig|1246484.3.peg.2921, fig|1246484.3.peg.2656, fig|1246484.3.peg.1107, fig|1246484.3.peg.3271, fig|1246484.3.peg.3281, fig|1246484.3.peg.2915, fig|1246484.3.peg.3325